Drug metabolism in Lactobacillus salivarius HO66 ATCC 11741
Subsystem of AGORA2 Lactobacillus salivarius HO66 ATCC 11741, a genome-scale metabolic model of Lactobacillus salivarius HO66 ATCC 11741, version 2.01. It holds 3 reactions and 1 gene.
Reactions are grouped by the subsystem they have in other AGORA2 strains.

1. Chloramphenicol Microbiota nitroreduction (CAP_NR)
   Chloramphenicol + H+ + NADPH <-> H2O + NADP+ + Nitrosochloramphenicol  (cytoplasm)
   Genes: 525364.3.1268.peg

2. Clonazepam Microbiota nitroreduction (CZP_NR)
   Clonazepam + 3 H+ + 3 NADPH <-> 7-Aminoclonazepam + 2 H2O + 3 NADP+  (cytoplasm)
   Genes: 525364.3.1268.peg

3. Nitrazepam Microbiota nitroreduction (NZP_NR)
   3 H+ + 3 NADPH + Nitrazepam, Benzalin, Neozepam <-> 7-Amino Nitrozepam + 2 H2O + 3 NADP+  (cytoplasm)
   Genes: 525364.3.1268.peg